# Protein export - Tachysurus fulvidraco (yellow catfish)
KEGG pathway tfd03060
Organism: Tachysurus fulvidraco (yellow catfish) (Eukaryotes > Animals > Fishes > Siluriformes)
The steps and any description are KEGG's general ones. This genome's genes are matched to them by orthology.
Class: Genetic Information Processing > Folding, sorting and degradation

The protein export is the active transport of proteins from the cytoplasm to the exterior of the cell, or to the periplasmic compartment in Gram-negative bacteria. The sec dependent pathway is the general protein export system that transports newly synthesized proteins into or across the cell membrane. The translocation channel is formed from a conserved trimeric membrane protein complex, called the Sec61/SecY complex. The twin-arginine translocation (Tat) pathway is another protein transport system that transports folded proteins in bacteria, archaea, and chloroplasts. Many Tat systems comprise three functionally different membrane proteins, TatA, TatB, and TatC, but TatA and TatE seem to have overlapping functions, with TatA having by far the more important role.

Genes:
  get3 (113663614): ATPase GET3 [K01551; EC 7.3.2.7, 7.3.-.-]
  srp14 (113659814): signal recognition particle subunit SRP14 [K03104]
  srp19 (113656278): signal recognition particle subunit SRP19 [K03105]
  srp54 (113659413): signal recognition particle subunit SRP54 [K03106; EC 3.6.5.4]
  srp68 (113634524): signal recognition particle subunit SRP68 [K03107]
  srp72 (113659223): signal recognition particle subunit SRP72 [K03108]
  srp9 (113647487): signal recognition particle subunit SRP9 [K03109]
  oxa1l (113635163): mitochondrial inner membrane protein OXA1L [K03217]
  113657353: protein transport protein Sec61 subunit gamma [K07342]
  sec61g (113660760): protein transport protein Sec61 subunit gamma [K07342]
  sec61b (113660417): protein transport protein Sec61 subunit beta [K09481]
  hspa5 (113636550): endoplasmic reticulum chaperone BiP [K09490; EC 5.6.1.10]
  sec63 (113643389): translocation protein SEC63 homolog [K09540]
  immp1l (113646208): mitochondrial inner membrane protease subunit 1 isoform X1 [K09647; EC 3.4.21.-]
  immp2l (113636157): mitochondrial inner membrane protease subunit 2 isoform X1 [K09648; EC 3.4.21.-]
  sec61a1a (113640740): protein transport protein Sec61 subunit alpha-like 1 [K10956]
  sec61a1b (113642878): protein transport protein Sec61 subunit alpha-like 2 [K10956]
  srprb (113640306): signal recognition particle receptor subunit beta [K12272]
  sec62 (113647159): translocation protein SEC62 isoform X1 [K12275]
  spcs1 (113661874): signal peptidase complex subunit 1 [K12946; EC 3.4.-.-]
  spcs2 (113641950): signal peptidase complex subunit 2 [K12947; EC 3.4.-.-]
  spcs3 (113642525): signal peptidase complex subunit 3 [K12948; EC 3.4.-.-]
  sec11a (113652703): signal peptidase complex catalytic subunit SEC11A [K13280; EC 3.4.21.89]
  srpra (113652343): signal recognition particle receptor subunit alpha [K13431]
  sgta (113657784): small glutamine-rich tetratricopeptide repeat-containing protein alpha isoform X1 [K16365]
  get1 (113653733): guided entry of tail-anchored proteins factor 1 [K22384]
  get4 (113662601): Golgi to ER traffic protein 4 homolog [K23387]
  ubl4a (113646490): ubiquitin-like protein 4A [K23388]
  bag6l (113634690): large proline-rich protein BAG6 isoform X1 [K23390]
  bag6 (113643644): large proline-rich protein BAG6 isoform X1 [K23390]
  tmem208 (113646135): transmembrane protein 208 [K27164]
